Organism: Prasinoderma coloniale
Source: MapMan bin assignment (PLAZA 5.0)

Genes assigned to this bin (1):
- PRCOL_00004490

MapMan bin: Protein homeostasis > ubiquitin-proteasome system > ubiquitin-fold protein conjugation > MUB conjugation > ubiquitin-fold protein (MUB)
Identifier: 19.2.2.5.1
Parent bin: Protein homeostasis > ubiquitin-proteasome system > ubiquitin-fold protein conjugation > MUB conjugation
